Organism: Xylaria grammica. Proteins placed by automatic annotation (unreviewed entries).

Sub-pathway: L-alpha-aminoadipate from 2-oxoglutarate
Step 3 of 5: homoaconitate hydratase (EC 4.2.1.36). Genes: EKO27_g9753 (A0A439CT73)
  (2R,3S)-homoisocitrate = cis-homoaconitate + H2O [RHEA:15485]

Sub-pathway: L-lysine from L-alpha-aminoadipate (fungal route)
Step 1 of 3: L-aminoadipate-semialdehyde dehydrogenase (EC 1.2.1.31); L-2-aminoadipate reductase (EC 1.2.1.95). Genes: EKO27_g10306 (A0A439CRS1)
  (S)-2-amino-6-oxohexanoate + NAD(+) + H2O = L-2-aminoadipate + NADH + 2 H(+) [RHEA:12308]
  (S)-2-amino-6-oxohexanoate + AMP + diphosphate + NADP(+) = L-2-aminoadipate + NADPH + ATP + H(+) [RHEA:46936]
  (S)-2-amino-6-oxohexanoate + NADP(+) + H2O = L-2-aminoadipate + NADPH + 2 H(+) [RHEA:12304]
Step 3 of 3: saccharopine dehydrogenase (NAD(+), L-lysine-forming) (EC 1.5.1.7). Genes: EKO27_g1849 (A0A439DFQ9)
  L-saccharopine + NAD(+) + H2O = L-lysine + 2-oxoglutarate + NADH + H(+) [RHEA:12440]

Pathway: L-lysine biosynthesis via AAA pathway (amino-acid biosynthesis) in Xylaria grammica.
